L-lysine degradation via saccharopine pathway in Hyalomma excavatum

Class: Amino-acid degradation. Proteins placed by automatic annotation (unreviewed entries).

Other members. Genes: A0A131XMG5, A0A131XNV1
